Lipoprotein biosynthesis (signal peptide cleavage) in Gluconacetobacter takamatsuzukensis

Class: Protein modification. Proteins placed by automatic annotation (unreviewed entries).

Other members. Genes: lspA (HLH27_00575, A0A7W4PMS8)
